One carbon pool by folate - Vagococcus zengguangii
KEGG pathway vao00670
Organism: Vagococcus zengguangii (Prokaryotes > Bacteria > Bacilli > Vagococcus)
Derived from the reference map by orthology, which does not show that the pathway is active here.
Class: Metabolism > Metabolism of cofactors and vitamins

[C1-unit interconversion, prokaryotes (module M00140, complete in this genome)]
(1) Tetrahydrofolate <=> 5,10-Methylenetetrahydrofolate. 5,10-Methylenetetrahydrofolate + Glycine + H2O <=> Tetrahydrofolate + L-Serine (R00945, EC 2.1.2.1). Catalysed by glycine hydroxymethyltransferase: FA707_03635.
(2) 5,10-Methylenetetrahydrofolate <=> 5,10-Methenyltetrahydrofolate. 5,10-Methylenetetrahydrofolate + NADP+ <=> 5,10-Methenyltetrahydrofolate + NADPH (R01220, EC 1.5.1.5). Catalysed by methylenetetrahydrofolate dehydrogenase (NADP+) / methenyltetrahydrofolate cyclohydrolase: FA707_05955.
(3) 5,10-Methenyltetrahydrofolate <=> 10-Formyltetrahydrofolate. 5,10-Methenyltetrahydrofolate + H2O <=> 10-Formyltetrahydrofolate + H+ (R01655, EC 3.5.4.9). Catalysed by methylenetetrahydrofolate dehydrogenase (NADP+) / methenyltetrahydrofolate cyclohydrolase: FA707_05955; methenyltetrahydrofolate cyclohydrolase: FA707_06035.
(4) 10-Formyltetrahydrofolate <=> Tetrahydrofolate. Tetrahydrofolate + Formate + ATP <=> ADP + Orthophosphate + 10-Formyltetrahydrofolate (R00943, EC 6.3.4.3). Catalysed by formate--tetrahydrofolate ligase: FA707_06030.

[Further reactions]
  5,10-Methylenetetrahydrofolate <=> Dihydrofolate. dUMP + 5,10-Methylenetetrahydrofolate <=> Dihydrofolate + dTMP (R02101, EC 2.1.1.45). Catalysed by thymidylate synthase: FA707_05580.
  Dihydrofolate <=> Tetrahydrofolate. Tetrahydrofolate + NAD+ <=> Dihydrofolate + NADH + H+ (R00936, EC 1.5.1.3). Catalysed by dihydrofolate reductase: FA707_05575.
  Dihydrofolate <=> Tetrahydrofolate. Tetrahydrofolate + NADP+ <=> Dihydrofolate + NADPH + H+ (R00939, EC 1.5.1.3). Catalysed by dihydrofolate reductase: FA707_05575.
  Folinic acid => 5,10-Methenyltetrahydrofolate. ATP + Folinic acid + H+ <=> ADP + Orthophosphate + 5,10-Methenyltetrahydrofolate (R02301, EC 6.3.3.2). Catalysed by 5-formyltetrahydrofolate cyclo-ligase: FA707_05965.
  5,10-Methenyltetrahydrofolate => Tetrahydrofolate. 5'-Phosphoribosylglycinamide + 5,10-Methenyltetrahydrofolate + H2O <=> 5'-Phosphoribosyl-N-formylglycinamide + Tetrahydrofolate (R04326, EC 2.1.2.2). Catalysed by phosphoribosylglycinamide formyltransferase 1: purN (FA707_06050).
  10-Formyltetrahydrofolate => Tetrahydrofolate. L-Methionyl-tRNA + 10-Formyltetrahydrofolate <=> Tetrahydrofolate + N-Formylmethionyl-tRNA (R03940, EC 2.1.2.9). Catalysed by methionyl-tRNA formyltransferase: FA707_06795.
  10-Formyltetrahydrofolate <=> Tetrahydrofolate. 10-Formyltetrahydrofolate + 5'-Phosphoribosylglycinamide <=> Tetrahydrofolate + 5'-Phosphoribosyl-N-formylglycinamide (R04325, EC 2.1.2.2). Catalysed by phosphoribosylglycinamide formyltransferase 1: purN.
  10-Formyltetrahydrofolate <=> Tetrahydrofolate. 10-Formyltetrahydrofolate + 1-(5'-Phosphoribosyl)-5-amino-4-imidazolecarboxamide <=> Tetrahydrofolate + 1-(5'-Phosphoribosyl)-5-formamido-4-imidazolecarboxamide (R04560, EC 2.1.2.3). Catalysed by phosphoribosylaminoimidazolecarboxamide formyltransferase / IMP cyclohydrolase: purH (FA707_06045).
  Folate => Tetrahydrofolate. Tetrahydrofolate + 2 NAD+ <=> Folate + 2 NADH + 2 H+ (R00937, EC 1.5.1.3). Catalysed by dihydrofolate reductase: FA707_05575.
  Folate => Tetrahydrofolate. Tetrahydrofolate + 2 NADP+ <=> Folate + 2 NADPH + 2 H+ (R00940, EC 1.5.1.3). Catalysed by dihydrofolate reductase: FA707_05575.
  Folate <=> Dihydrofolate. Dihydrofolate + NAD+ <=> Folate + NADH + H+ (R02235, EC 1.5.1.3). Catalysed by dihydrofolate reductase: FA707_05575.
  Folate <=> Dihydrofolate. Dihydrofolate + NADP+ <=> Folate + NADPH + H+ (R02236, EC 1.5.1.3). Catalysed by dihydrofolate reductase: FA707_05575.

[Compounds on the reference map, across all species]
Tetrahydrofolate; 5,10-Methylenetetrahydrofolate; 10-Formyltetrahydrofolate; Dihydrofolate; 5-Methyltetrahydrofolate; 5,10-Methenyltetrahydrofolate; Folate; 5-Formiminotetrahydrofolate; Folinic acid

[Modules complete in this genome]
  C1-unit interconversion, prokaryotes (M00140)

[Related pathways]
  Folate biosynthesis
